A KEGG organism pathway
Organism: Weissella hellenica (Prokaryotes > Bacteria > Bacilli > Weissella)
Genes are placed on KEGG's reference pathway by orthology. The organism may not use every step.

[Reactions]
  Glycolate + Oxygen <=> Glyoxylate + Hydrogen peroxide (R00475, EC 1.1.3.15). Catalysed by glycolate dehydrogenase FAD-linked subunit: EFA59_08895.
  Hydrogen peroxide => Oxygen. 2 Hydrogen peroxide <=> Oxygen + 2 H2O (R00009, EC 1.11.1.6). Catalysed by catalase: EFA59_01585.
  Glycine => L-Serine. 5,10-Methylenetetrahydrofolate + Glycine + H2O <=> Tetrahydrofolate + L-Serine (R00945, EC 2.1.2.1). Catalysed by glycine hydroxymethyltransferase: EFA59_08190.
  Hydroxypyruvate => D-Glycerate. D-Glycerate + NAD+ <=> Hydroxypyruvate + NADH + H+ (R01388, EC 1.1.1.29). Catalysed by glycerate dehydrogenase: EFA59_04155.
  Glycine => Ammonia. Glycine + Tetrahydrofolate + NAD+ <=> 5,10-Methylenetetrahydrofolate + Ammonia + CO2 + NADH + H+ (R01221, EC 1.4.1.27). Catalysed by dihydrolipoyl dehydrogenase: lpdA (EFA59_05125).
  Glycolate => Glyoxylate. Glycolate + Acceptor <=> Glyoxylate + Reduced acceptor (R00476, EC 1.1.99.14). Catalysed by glycolate dehydrogenase FAD-linked subunit: EFA59_08895.
  Glycolate <=> Glyoxylate. Glycolate + NAD+ <=> Glyoxylate + NADH + H+ (R00717, EC 1.1.1.29). Catalysed by glycerate dehydrogenase: EFA59_04155.
  L-Glutamate => L-Glutamine. ATP + L-Glutamate + Ammonia <=> ADP + Orthophosphate + L-Glutamine (R00253, EC 6.3.1.2). Catalysed by glutamine synthetase: glnA (EFA59_07100).
  4-Hydroxy-2-oxoglutarate <=> Pyruvate + Glyoxylate (R00470, EC 4.1.3.42). Catalysed by 2-dehydro-3-deoxyphosphogluconate aldolase / (4S)-4-hydroxy-2-oxoglutarate aldolase: EFA59_07510.

Name of this pathway: Glyoxylate and dicarboxylate metabolism - Weissella hellenica
KEGG pathway whe00630
Class: Metabolism > Carbohydrate metabolism
